Cell wall organisation > hemicellulose > xyloglucan > modification and degradation > 1,6-alpha-xylosidase
Physcomitrium patens, MapMan bin assignment (MapMan store resource 542)

Identifier: 21.2.1.2.5
Parent bin: Cell wall organisation > hemicellulose > xyloglucan > modification and degradation

Genes assigned to this bin (11):
- pp3c3_14330v3.1
- pp3c7_14540v3.1
- pp3c26_9330v3.1
- pp3c1_18110v3.1
- pp3c11_15920v3.1
- pp3c10_1820v3.1
- pp3c2_24620v3.1
- pp3c3_28310v3.1
- pp3c4_14860v3.1
- pp3c7_14360v3.1
- pp3c1_13060v3.1
